Lipopolysaccharide biosynthesis in Seonamhaeicola maritimus

Class: Bacterial outer membrane biogenesis. Proteins placed by automatic annotation (unreviewed entries).

Member: 3-deoxy-8-phosphooctulonate synthase (EC 2.5.1.55). Genes: kdsA (FUA22_02465, A0A5C7GKB3)
  D-arabinose 5-phosphate + phosphoenolpyruvate + H2O = 3-deoxy-alpha-D-manno-2-octulosonate-8-phosphate + phosphate [RHEA:14053]
